Phospholipid metabolism in Pontibacter indicus

Class: Lipid metabolism. Proteins placed by automatic annotation (unreviewed entries).

Member: acyl phosphate:glycerol-3-phosphate acyltransferase (EC 2.3.1.275). Genes: plsY (SAMN05444128_3830, A0A1R3XTL4)
  an acyl phosphate + sn-glycerol 3-phosphate = a 1-acyl-sn-glycero-3-phosphate + phosphate [RHEA:34075]
Member: phosphate acyltransferase (EC 2.3.1.274). Genes: plsX (SAMN05444128_1174, A0A1R3WXC6)
  a fatty acyl-[ACP] + phosphate = an acyl phosphate + holo-[ACP] [RHEA:42292]
